Guanine degradation in Photobacterium lutimaris

Class: Purine metabolism. Proteins placed by automatic annotation (unreviewed entries).

Sub-pathway: xanthine from guanine
Step 1 of 1: guanine deaminase (EC 3.5.4.3). Genes: guaD (C9I99_09180, A0A2T3IZN6)
  guanine + H2O + H(+) = xanthine + NH4(+) [RHEA:14665]
